Organism: Ectopseudomonas guguanensis. Proteins placed by automatic annotation (unreviewed entries).

Member: phosphatidylglycerol--prolipoprotein diacylglyceryl transferase (EC 2.5.1.145). Genes: lgt (SAMN05216213_104157, A0A1H0TGD1)
  L-cysteinyl-[prolipoprotein] + a 1,2-diacyl-sn-glycero-3-phospho-(1'-sn-glycerol) = an S-1,2-diacyl-sn-glyceryl-L-cysteinyl-[prolipoprotein] + sn-glycerol 1-phosphate + H(+) [RHEA:56712]

Pathway: lipoprotein biosynthesis (diacylglyceryl transfer) (protein modification) in Ectopseudomonas guguanensis.
